selective pituitary thyroid hormone resistance
Mus musculus, Rat Genome Database disease ontology annotations

A hyperthyroidism characterized by mild to moderate hyperthyroidism, impaired pituitary response to thyroid hormone, elevated levels of thyroid hormone, and association with thyrotoxic features that has material basis in heterozygous mutation in the THRB gene on chromosome 3p24.2.

Identifier: DOID:0111374
Synonyms: familial hyperthyroidism due to inappropriate thyrotropin secretion; pituitary resistance to thyroid hormone; PRTH; selective pituitary resistance to thyroid hormone
Parent terms: is a autosomal dominant disease; is a hyperthyroidism
Evidence codes: ISO sequence orthology

Genes annotated directly (1):
- Thrb (thyroid hormone receptor beta): ISO from CTD; ISO from OMIM; ISO from ClinVar PMID:12554782
